methylglyoxal degradation I

Organism: Zea mays Ki3
Source: MaizeGDB_E2P2_Ki3 E2P2 pathway table (computationally predicted pathway/genome database)

Reactions in order:
1. methylglyoxal + glutathione => (R)-S-lactoylglutathione (EC 4.4.1.5; GLYOXI-RXN)
   enzyme: lactoylglutathione lyase, encoded by Zm00029ab034100, Zm00029ab054330, Zm00029ab068400, Zm00029ab088470, Zm00029ab088480, Zm00029ab088490, Zm00029ab199130, Zm00029ab246530, Zm00029ab298200, Zm00029ab431680
   follows step 2
2. (R)-S-lactoylglutathione + H2O => H+ + glutathione + (R)-lactate (EC 3.1.2.6; GLYOXII-RXN)
   enzyme: hydroxyacylglutathione hydrolase, encoded by Zm00029ab016180, Zm00029ab333980
3. a ubiquinone + (R)-lactate [in] => a ubiquinol + pyruvate [in] (EC 1.1.5.12; DLACTDEHYDROGFAD-RXN; location: inner membrane (sensu Gram-negative Bacteria))
   enzyme: D-lactate dehydrogenase (quinone), encoded by Zm00029ab120640

Genes (13): Zm00029ab034100, Zm00029ab054330, Zm00029ab068400, Zm00029ab088470, Zm00029ab088480, Zm00029ab088490, Zm00029ab199130, Zm00029ab246530, Zm00029ab298200, Zm00029ab431680, Zm00029ab016180, Zm00029ab333980, Zm00029ab120640

Identifier: PWY-5386
Pathway class: Methylglyoxal Detoxification
Linked pathways: pyruvate -> pyruvate decarboxylation to acetyl CoA; methylglyoxal -> L-threonine degradation III (to methylglyoxal)
Evidence in the reference record: experimental

Summary (from the reference record of this pathway):
General Information: The glyoxalase system consists of two enzymes, lactoylglutathione lyase (glyoxalase I, EC 4.4.1.5) and hydroxyacylglutathione hydrolase (glyoxalase II, EC 3.1.2.6) that act coordinately to convert a variety of α-keto aldehydes into hydroxyacids in the presence of glutathione. Glyoxalase I, a Zn(II) or Ni(II) metalloprotein, is capable of forming (2-hydroxyacyl)-glutathione from a variety of α-ketoaldehydes in the presence of glutathione. These glutathione thiolesters are then hydrolyzed by glyoxalase II to form free hydroxyacids and simultaneously regenerate glutathione. The glyoxalase system has been found in all organisms studied to date; however, its exact role in the cell has still not been clearly defined. Although glyoxalase I and II can utilize a number of 2-oxoaldehydes, the primary physiological substrate of the glyoxalase system appears to be methylglyoxal (MG), a cytotoxic compound formed primarily as a byproduct of carbohydrate and lipid metabolism [PMID 2021650, 7213621, 8805566]. MG is both mutagenic and cytotoxic: it reacts with DNA to form modified guanylate residues and interstrand crosslinks; MG also reacts with proteins to form glycosylamine derivatives of arginine and lysine and hemithioacetals with cysteines. Therefore it has been postulated that one of the main roles of the glyoxalase system is the glutathione-based detoxification of MG.
